Organism: Tarenaya hassleriana
Source: MapMan bin assignment (PLAZA 5.0)

Genes assigned to this bin (2):
- THA.LOC104803140
- THA.LOC104811605

MapMan bin: RNA biosynthesis > RNA polymerase II-dependent transcription > transcription elongation > ELONGATOR transcription elongation complex > component ELP3
Identifier: 15.3.5.2.3
Parent bin: RNA biosynthesis > RNA polymerase II-dependent transcription > transcription elongation > ELONGATOR transcription elongation complex
